molybdenum cofactor biosynthesis

Organism: Thellungiella parvula
Source: TparvulaCyc enzyme list, placed on PMN pathways by enzyme name (computationally predicted pathway/genome database)

Reaction steps:
1. ATP [in] + molybdate [out] + H2O [in] => ADP [in] + phosphate [in] + molybdate [in] + H+ [in] (EC 7.3.2.5; ABC-19-RXN; location: inner membrane (sensu Gram-negative Bacteria))
   enzyme: transport of molybdate, encoded by TP7G17930, TP1G38130
2. H+ + molybdopterin + ATP => adenylyl-molybdopterin + diphosphate (EC 2.7.7.75; RXN-8344)
   enzyme: molybdopterin adenylyltransferase, encoded by TP6G23530
3. adenylyl-molybdopterin + molybdate + H+ => MoO2-molybdopterin cofactor + AMP + H2O (EC 2.10.1.1; RXN-8348)
   enzyme: molybdopterin molybdotransferase, encoded by TP6G23530
   follows step 1

Genes (3): TP7G17930, TP1G38130, TP6G23530

Identifier: PWY-8171
Synonyms: moco biosynthesis; molybdopterin biosynthesis
Pathway class: Molybdenum-Containing Cofactor Biosynthesis
Linked pathways: MoO2(OH)-molybdopterin cofactor -> bis(guanylyl molybdenum cofactor) biosynthesis -> guanylyl molybdenum cofactor biosynthesis -> cytidylyl molybdenum cofactor biosynthesis; molybdopterin -> molybdenum cofactor biosynthesis; MoO2-molybdopterin cofactor -> bis(guanylyl molybdenum cofactor) biosynthesis -> guanylyl molybdenum cofactor biosynthesis -> cytidylyl molybdenum cofactor biosynthesis; MoO2-molybdopterin cofactor -> bis(guanylyl molybdenum cofactor) biosynthesis -> cytidylyl molybdenum cofactor biosynthesis -> guanylyl molybdenum cofactor biosynthesis
Evidence in the reference record: experimental
